Trehalose biosynthesis in Phytoactinopolyspora mesophila

Class: Glycan biosynthesis. Proteins placed by automatic annotation (unreviewed entries).

Member: trehalose-phosphatase (EC 3.1.3.12). Genes: otsB (F7O44_13945, A0A7K3M4J9)
  alpha,alpha-trehalose 6-phosphate + H2O = alpha,alpha-trehalose + phosphate [RHEA:23420]
